# Clavispora lusitaniae P2

Carbohydrate-active enzymes of this genome, by CAZy family (locus or protein name [GenBank protein]).
Taxonomy ID: 36911
Lineage: cellular organisms; Eukaryota; Opisthokonta; Fungi; Dikarya; Ascomycota; saccharomyceta; Saccharomycotina; Pichiomycetes; Serinales; Metschnikowiaceae; Clavispora
Glycoside Hydrolases (GH) in 58 proteins; GlycosylTransferases (GT) in 61 proteins; Carbohydrate Esterases (CE) in 2 proteins; Auxiliary Activitys (AA) in 8 proteins; Carbohydrate-Binding Modules (CBM) in 8 proteins

GH2 (1): EJF16_20526 [QFZ32284.1]
GH3 (4): EJF16_10787 (fragment) [QFZ31013.1]; EJF16_20910 [QFZ32656.1]; EJF16_40789 [QFZ34404.1]; EJF16_11209 [QFZ30615.1]
GH5 (5): EJF16_20386 [QFZ32149.1]; EJF16_50713 [QFZ35133.1]; EJF16_11208 [QFZ30616.1]; EJF16_50369 [QFZ34803.1]; EJF16_60141 [QFZ35280.1]
GH13 (1): EJF16_40262 [QFZ33894.1]
GH13+GH133 (1): EJF16_50314 [QFZ34749.1]
GH15 (1): EJF16_10386 [QFZ31402.1]
GH16 (5): EJF16_20624 [QFZ32377.1]; EJF16_20749 [QFZ32498.1]; EJF16_20748 [QFZ32497.1]; EJF16_60216 [QFZ35354.1]; EJF16_20596 (fragment) [QFZ32351.1]
GH17 (5): EJF16_60215 [QFZ35353.1]; EJF16_30646 [QFZ33028.1]; EJF16_30320 [QFZ33341.1]; EJF16_30662 [QFZ33013.1]; EJF16_50178 [QFZ34622.1]
GH18 (2): EJF16_10336 [QFZ31452.1]; EJF16_80151 [QFZ36094.1]
GH20 (1): EJF16_30386 [QFZ33276.1]
GH31 (2): EJF16_40212 [QFZ33844.1]; EJF16_10190 [QFZ31592.1]
GH37 (1): EJF16_50476 [QFZ34909.1]
GH38 (1): EJF16_60265 [QFZ35402.1]
GH47 (2): EJF16_50343 [QFZ34777.1]; EJF16_10454 [QFZ31336.1]
GH63 (1): EJF16_50461 [QFZ34894.1]
GH65 (1): EJF16_20219 (fragment) [QFZ31988.1]
GH72 (3): EJF16_20956 (fragment) [QFZ32700.1]; EJF16_20957 (fragment) [QFZ32701.1]; EJF16_20927 [QFZ32673.1]
GH72+CBM43 (2): EJF16_10408 [QFZ31380.1]; EJF16_11067 [QFZ30751.1]
GH76 (3): EJF16_10342 [QFZ31446.1]; EJF16_30384 [QFZ33278.1]; EJF16_30596 [QFZ33075.1]
GH78 (1): EJF16_30357 [QFZ33304.1]
GH81 (3): EJF16_50095 [QFZ34541.1]; EJF16_20708 [QFZ32458.1]; EJF16_30244 [QFZ33415.1]
GH125 (1): EJF16_80275 [QFZ36217.1]
GH130 (1): EJF16_10755 [QFZ31045.1]
GH132 (3): EJF16_30062 [QFZ33585.1]; EJF16_10089 [QFZ31691.1]; EJF16_40744 [QFZ34360.1]
GHnc (4): EJF16_50024 [QFZ34472.1]; EJF16_20689 [QFZ32439.1]; EJF16_40363 [QFZ33990.1]; EJF16_40187 [QFZ33820.1]
GT1 (3): EJF16_20944 (fragment) [QFZ32690.1]; EJF16_30084 [QFZ33564.1]; EJF16_20164 (fragment) [QFZ31934.1]
GT2 (6): EJF16_60055 [QFZ35195.1]; EJF16_30856 [QFZ32828.1]; EJF16_40339 [QFZ33966.1]; EJF16_20129 [QFZ31899.1]; EJF16_10532 [QFZ31260.1]; EJF16_20469 [QFZ32232.1]
GT3 (1): EJF16_40450 [QFZ34074.1]
GT4 (3): EJF16_60312 [QFZ35449.1]; EJF16_40511 [QFZ34132.1]; EJF16_20828 [QFZ32575.1]
GT8 (2): EJF16_20776 (fragment) [QFZ32524.1]; EJF16_30925 (fragment) [QFZ32762.1]
GT15 (5): EJF16_20807 [QFZ32555.1]; EJF16_30665 [QFZ33010.1]; EJF16_50288 [QFZ34726.1]; EJF16_50059 [QFZ34505.1]; EJF16_30125 [QFZ33530.1]
GT20 (3): EJF16_10758 [QFZ31042.1]; EJF16_40485 [QFZ34107.1]; EJF16_30070 [QFZ33578.1]
GT21 (1): EJF16_20004 (fragment) [QFZ31777.1]
GT22 (4): EJF16_10908 [QFZ30901.1]; EJF16_50530 (fragment) [QFZ34959.1]; EJF16_70164 [QFZ35759.1]; EJF16_20616 [QFZ32369.1]
GT24 (1): EJF16_30897 (fragment) [QFZ32789.1]
GT32 (3): EJF16_20442 [QFZ32205.1]; EJF16_10541 [QFZ31251.1]; EJF16_50627 [QFZ35051.1]
GT33 (1): EJF16_20114 [QFZ31886.1]
GT34 (2): EJF16_20483 [QFZ32246.1]; EJF16_60354 [QFZ35491.1]
GT35 (1): EJF16_50389 [QFZ34823.1]
GT39 (4): EJF16_40306 [QFZ33936.1]; EJF16_40150 [QFZ33788.1]; EJF16_20167 [QFZ31937.1]; EJF16_20107 [QFZ31879.1]
GT48 (3): EJF16_40455 (fragment) [QFZ34079.1]; EJF16_10410 [QFZ31378.1]; EJF16_20482 [QFZ32245.1]
GT50 (1): EJF16_60250 [QFZ35388.1]
GT57 (2): EJF16_11086 [QFZ30733.1]; EJF16_50179 [QFZ34623.1]
GT58 (1): EJF16_70284 [QFZ35870.1]
GT59 (1): EJF16_10395 [QFZ31393.1]
GT62 (4): EJF16_20819 [QFZ32567.1]; EJF16_10234 [QFZ31548.1]; EJF16_30195 [QFZ33460.1]; EJF16_50167 [QFZ34612.1]
GT66 (1): EJF16_30180 [QFZ33475.1]
GT71 (5): EJF16_50287 [QFZ34725.1]; EJF16_80310 [QFZ36249.1]; EJF16_20153 [QFZ31923.1]; EJF16_30110 [QFZ33540.1]; EJF16_30523 [QFZ33143.1]
GT76 (1): EJF16_20186 [QFZ31955.1]
GT91 (1): EJF16_20529 [QFZ32285.1]
GTnc (1): EJF16_20623 [QFZ32376.1]
CE4 (1): EJF16_30932 [QFZ32755.1]
CE9 (1): EJF16_30371 [QFZ33291.1]
AA1 (3): EJF16_20352 [QFZ32115.1]; EJF16_60434 [QFZ35570.1]; EJF16_10125 [QFZ31657.1]
AA2 (1): EJF16_50619 (fragment) [QFZ35043.1]
AA6 (4): EJF16_30931 [QFZ32756.1]; EJF16_20073 (fragment) [QFZ31845.1]; EJF16_10488 [QFZ31304.1]; EJF16_30930 [QFZ32757.1]
CBM18+GH16 (1): EJF16_20798 [QFZ32546.1]
CBM21 (2): EJF16_50406 [QFZ34840.1]; EJF16_20226 [QFZ31995.1]
CBM48 (2): EJF16_50053 [QFZ34499.1]; EJF16_50090 [QFZ34536.1]
CBM48+GH13 (1): EJF16_10006 [QFZ31768.1]